MapMan bin: RNA processing > RNA surveillance > exosome complex > associated co-factor activities > exoribonuclease (Dis3/RRP44)
Species: Trifolium pratense
Database: MapMan bin assignment (PLAZA 5.0)
Identifier: 16.4.1.2.2
Parent bin: RNA processing > RNA surveillance > exosome complex > associated co-factor activities

Genes assigned to this bin (1):
- TPR.G13725
